Biotin biosynthesis in Crateriforma conspicua

Class: Cofactor biosynthesis. Proteins placed by automatic annotation (unreviewed entries).

Sub-pathway: 7,8-diaminononanoate from 8-amino-7-oxononanoate (SAM route)
Step 1 of 1: adenosylmethionine--8-amino-7-oxononanoate transaminase (EC 2.6.1.62). Genes: bioA (Pan14r_15960, A0A5C5Y3Q6)
  (8S)-8-amino-7-oxononanoate + S-adenosyl-L-methionine = S-adenosyl-4-methylsulfanyl-2-oxobutanoate + (7R,8S)-7,8-diammoniononanoate [RHEA:16861]

Sub-pathway: biotin from 7,8-diaminononanoate
Step 1 of 2: dethiobiotin synthase (EC 6.3.3.3). Genes: bioD1 (Pan14r_25340, A0A5C5Y673)
  (7R,8S)-7,8-diammoniononanoate + CO2 + ATP = (4R,5S)-dethiobiotin + ADP + phosphate + 3 H(+) [RHEA:15805]
  (7R,8S)-8-amino-7-(carboxyamino)nonanoate + ATP = (4R,5S)-dethiobiotin + ADP + phosphate + H(+) [RHEA:63684]
Step 2 of 2: biotin synthase (EC 2.8.1.6). Genes: bioB (Pan14r_22350, A0A5C5Y4M9)
  (4R,5S)-dethiobiotin + (sulfur carrier)-SH + 2 reduced [2Fe-2S]-[ferredoxin] + 2 S-adenosyl-L-methionine = (sulfur carrier)-H + biotin + 2 5'-deoxyadenosine + 2 L-methionine + 2 oxidized [2Fe-2S]-[ferredoxin] [RHEA:22060]
